L-arginine degradation via AST pathway in Sphingobium wenxiniae LL03

Class: Amino-acid degradation. Proteins placed by automatic annotation (unreviewed entries).

Sub-pathway: L-glutamate and succinate from L-arginine
Step 2 of 5: N-succinylarginine dihydrolase (EC 3.5.3.23). Genes: astB (L485_19560, T0HK37)
  N(2)-succinyl-L-arginine + 2 H2O + 2 H(+) = N(2)-succinyl-L-ornithine + 2 NH4(+) + CO2 [RHEA:19533]
